Organism: Zostera marina
Source: MapMan bin assignment (PLAZA 5.0)

Genes assigned to this bin (2):
- Zosma05g24540
- Zosma05g28580

MapMan bin: Cell wall organisation > hemicellulose > arabinogalactan > modification > beta-1,3-galactosidase (GH43)
Identifier: 21.2.5.2.1
Parent bin: Cell wall organisation > hemicellulose > arabinogalactan > modification
